Organism: Cyanidiococcus yangmingshanensis. Proteins placed by automatic annotation (unreviewed entries).

Member: magnesium chelatase (EC 6.6.1.1). Genes: F1559_004119 (A0A7J7IK83)
  protoporphyrin IX + Mg(2+) + ATP + H2O = Mg-protoporphyrin IX + ADP + phosphate + 3 H(+) [RHEA:13961]
Other members. Genes: F1559_000008 (A0A7J7IIT0)

Pathway: chlorophyll biosynthesis (porphyrin-containing compound metabolism) in Cyanidiococcus yangmingshanensis.
